A KEGG organism pathway
Organism: Halobacterium noricense (Prokaryotes > Archaea > Methanobacteriota > Halobacterium)
Projected from a reference pathway through KEGG orthologs, so not all of it need apply to this organism.

## Reactions
  UDP-glucose => UDP-glucuronate. UDP-glucose + H2O + 2 NAD+ <=> UDP-glucuronate + 2 NADH + 2 H+ (R00286, EC 1.1.1.22). Catalysed by UDPglucose 6-dehydrogenase: LT974_06375.
  D-Glucuronolactone <=> D-Glucarate. D-Glucuronolactone + NAD+ + 2 H2O <=> D-Glucarate + NADH + H+ (R02957, EC 1.2.1.3). Catalysed by aldehyde dehydrogenase (NAD+): LT974_04235, LT974_08660, LT974_08835.
  2,5-Dioxopentanoate <=> 2-Oxoglutarate. 2,5-Dioxopentanoate + NADP+ + H2O <=> 2-Oxoglutarate + NADPH + H+ (R00264, EC 1.2.1.26, 1.2.1.3). Catalysed by aldehyde dehydrogenase (NAD+): LT974_04235, LT974_08660, LT974_08835; 2,5-dioxopentanoate dehydrogenase: LT974_07780, LT974_07985.
  2-Dehydro-3-deoxy-D-xylonate <=> 2,5-Dioxopentanoate. 2-Dehydro-3-deoxy-D-xylonate <=> 2,5-Dioxopentanoate + H2O (R09186, EC 4.2.1.141). Catalysed by 2-dehydro-3-deoxy-D-arabinonate dehydratase: LT974_08040.

Name of this pathway: Ascorbate and aldarate metabolism - Halobacterium noricense
KEGG pathway hno00053
Class: Metabolism > Carbohydrate metabolism
